Pathway: Galactose metabolism - Colwellia psychrerythraea
KEGG pathway cps00052
Organism: Colwellia psychrerythraea (Prokaryotes > Bacteria > other Gammaproteobacteria > Colwellia)
The steps and any description are KEGG's general ones. This genome's genes are matched to them by orthology.
Class: Metabolism > Carbohydrate metabolism

[Reactions]
- UDP-alpha-D-galactose <=> UDP-glucose. UDP-glucose <=> UDP-alpha-D-galactose (R00291, EC 5.1.3.2). Catalysed by UDP-glucose 4-epimerase: galE (CPS_2147).
- D-Tagatose 6-phosphate <=> D-Tagatose 1,6-bisphosphate. D-Tagatose 6-phosphate + ATP <=> D-Tagatose 1,6-bisphosphate + ADP (R03236, EC 2.7.1.11). Catalysed by 6-phosphofructokinase 1: pfkA (CPS_0649).
- D-Tagatose 6-phosphate <=> D-Tagatose 1,6-bisphosphate. CTP + D-Tagatose 6-phosphate <=> CDP + D-Tagatose 1,6-bisphosphate (R03237, EC 2.7.1.11). Catalysed by 6-phosphofructokinase 1: pfkA.
- D-Tagatose 6-phosphate <=> D-Tagatose 1,6-bisphosphate. UTP + D-Tagatose 6-phosphate <=> UDP + D-Tagatose 1,6-bisphosphate (R03238, EC 2.7.1.11). Catalysed by 6-phosphofructokinase 1: pfkA.
- D-Tagatose 6-phosphate <=> D-Tagatose 1,6-bisphosphate. ITP + D-Tagatose 6-phosphate <=> IDP + D-Tagatose 1,6-bisphosphate (R03239, EC 2.7.1.11). Catalysed by 6-phosphofructokinase 1: pfkA.
- alpha-D-Glucose <=> alpha-D-Glucose 6-phosphate. ATP + alpha-D-Glucose <=> ADP + alpha-D-Glucose 6-phosphate (R01786, EC 2.7.1.2). Catalysed by glucokinase: glk1 (CPS_0247), glk2 (CPS_0976), glk3 (CPS_0982), glk4 (CPS_2390), glk5 (CPS_3710).
- Sucrose => D-Glucose + D-Fructose. Sucrose + H2O <=> D-Fructose + D-Glucose (R00801, EC 3.2.1.20). Catalysed by alpha-glucosidase: CPS_0984.
- D-Glucose 1-phosphate <=> UDP-glucose. UTP + D-Glucose 1-phosphate <=> Diphosphate + UDP-glucose (R00289, EC 2.7.7.9). Catalysed by UTP--glucose-1-phosphate uridylyltransferase: galU1 (CPS_0593), galU2 (CPS_2107).
- D-Glucose 1-phosphate <=> alpha-D-Glucose 6-phosphate (R00959, EC 5.4.2.2). Catalysed by phosphoglucomutase: pgm (CPS_1581).

[Compounds on the reference map, across all species]
UDP-glucose; D-Glucose; UDP-alpha-D-galactose; D-Fructose 6-phosphate; Sucrose; D-Fructose; D-Glucose 1-phosphate; Glycerone phosphate; Glycerol; D-Glyceraldehyde 3-phosphate; D-Galactose; myo-Inositol; D-Mannose; Lactose; alpha-D-Glucose; alpha-D-Galactose 1-phosphate; Raffinose; D-Glyceraldehyde; alpha-D-Glucose 6-phosphate; D-Sorbitol; D-Tagatose; D-Galactonate; alpha-D-Galactose; D-Tagatose 6-phosphate; D-Galactose 6-phosphate; N-Acetyl-D-galactosamine; 2-Dehydro-3-deoxy-D-galactonate; alpha-D-Galactosyl-(1->3)-1D-myo-inositol; 2-Dehydro-3-deoxy-6-phospho-D-galactonate; Stachyose; Galactitol; D-Galactosamine; D-Galactono-1,5-lactone; D-Galactono-1,4-lactone; UDP-alpha-D-galactofuranose; D-Tagatose 1,6-bisphosphate; Lactose 6'-phosphate; Melibiitol; Epimelibiose; 3-beta-D-Galactosyl-sn-glycerol; Melibiose; D-Gal alpha 1->6D-Gal alpha 1->6D-Glucose; Galactan; Galactitol 1-phosphate; N-Acetyl-D-galactosamine 6-phosphate; D-Galactosamine 6-phosphate

[Related pathways]
- Glycolysis / Gluconeogenesis; Pentose phosphate pathway; Pentose and glucuronate interconversions; Fructose and mannose metabolism; Amino sugar and nucleotide sugar metabolism
